L-valine biosynthesis in Nocardioides oleivorans

Class: Amino-acid biosynthesis. Proteins placed by automatic annotation (unreviewed entries).

Sub-pathway: L-valine from pyruvate
Step 1 of 4: acetolactate synthase (EC 2.2.1.6). Genes: ilvN (EUA93_13715, A0A4Q2S4X0), EUA93_13710 (A0A4V1RLC5)
  2 pyruvate + H(+) = (2S)-2-acetolactate + CO2 [RHEA:25249]
Step 2 of 4: ketol-acid reductoisomerase (NADP(+)) (EC 1.1.1.86); ketol-acid reductoisomerase [NAD(P)(+)] (EC 1.1.1.383). Genes: ilvC (EUA93_13720, A0A4Q2S2S9)
  (2R)-2,3-dihydroxy-3-methylbutanoate + NADP(+) = (2S)-2-acetolactate + NADPH + H(+) [RHEA:22068]
  (2R,3R)-2,3-dihydroxy-3-methylpentanoate + NADP(+) = (S)-2-ethyl-2-hydroxy-3-oxobutanoate + NADPH + H(+) [RHEA:13493]
Step 3 of 4: dihydroxy-acid dehydratase (EC 4.2.1.9). Genes: ilvD (EUA93_13655, A0A4Q2S0Y3)
  (2R,3R)-2,3-dihydroxy-3-methylpentanoate = (S)-3-methyl-2-oxopentanoate + H2O [RHEA:27694]
  (2R)-2,3-dihydroxy-3-methylbutanoate = 3-methyl-2-oxobutanoate + H2O [RHEA:24809]
Step 4 of 4: branched-chain-amino-acid transaminase (EC 2.6.1.42). Genes: EUA93_13805 (A0A4Q2S1E9)
  L-leucine + 2-oxoglutarate = 4-methyl-2-oxopentanoate + L-glutamate [RHEA:18321]
  L-isoleucine + 2-oxoglutarate = (S)-3-methyl-2-oxopentanoate + L-glutamate [RHEA:24801]
  L-valine + 2-oxoglutarate = 3-methyl-2-oxobutanoate + L-glutamate [RHEA:24813]
